UDP-alpha-D-xylose biosynthesis in Bradyrhizobium amphicarpaeae

Class: Nucleotide-sugar biosynthesis. Proteins placed by automatic annotation (unreviewed entries).

Other members. Genes: CIT40_22015 (A0A2U8PX79)
